Organism: Breznakiella homolactica. Proteins placed by automatic annotation (unreviewed entries).

Sub-pathway: D-alanine from L-alanine
Step 1 of 1: alanine racemase (EC 5.1.1.1). Genes: alr (JFL75_20325, A0A7T8BAQ0)
  L-alanine = D-alanine [RHEA:20249]

Pathway: D-alanine biosynthesis (amino-acid biosynthesis) in Breznakiella homolactica.
